One subsystem of Path2Models BMID000000141970, a genome-scale metabolic model of Cryptosporidium hominis TU502: 21 reactions and 40 genes.
The model assigns no subsystems; reactions are grouped by the KEGG pathway of their KEGG reaction, so a group may be only a fragment of its pathway. Arrows are two-way because the pipeline did not curate directions.

1. L-Cysteine:tRNA(Cys) ligase (AMP-forming), EC 6.1.1.16
   H(+) + ATP + L-cysteine zwitterion + tRNA(Cys) <=> diphosphate(3-) + AMP + L-cysteinyl-tRNA(Cys)  (intracellular)
   Genes: Chro.60125 [Chro_60125] or MetaCyc_CHRO_60125_MONOMER
   KEGG R03650

2. L-Isoleucine:tRNA(Ile) ligase (AMP-forming), EC 6.1.1.5
   H(+) + diphosphate(3-) + AMP + L-isoleucyl-tRNA(Ile) <=> L-isoleucine zwitterion + ATP + tRNA(Ile)  (intracellular)
   Genes: Chro.30434 [Chro_30434] or MetaCyc_CHRO_30434_MONOMER
   KEGG R03656

3. L-Asparagine:tRNA(Asn) ligase (AMP-forming), EC 6.1.1.22
   H(+) + diphosphate(3-) + AMP + Asn-tRNA(Asn) <=> L-asparagine zwitterion + ATP + tRNA(Asn)  (intracellular)
   Genes: Chro.80047 [Chro_80047] or MetaCyc_CHRO_80047_MONOMER
   KEGG R03648

4. L-Histidine:tRNA(His) ligase (AMP-forming), EC 6.1.1.21
   H(+) + diphosphate(3-) + AMP + L-histidyl-tRNA(His) <=> L-histidine zwitterion + ATP + tRNA(His)  (intracellular)
   Genes: Chro.80461 [Chro_80461] or MetaCyc_CHRO_80461_MONOMER
   KEGG R03655

5. L-Phenylalanine:tRNA(Ala) ligase (AMP-forming), EC 6.1.1.20
   H(+) + diphosphate(3-) + AMP + L-phenylalanyl-tRNA(Phe) <=> ATP + tRNA(Phe) + L-phenylalanine  (intracellular)
   Genes: Chro.30378 [Chro_30378] or Chro.80385 [Chro_80385] or MetaCyc_CHRO_80385_MONOMER
   KEGG R03660

6. L-Arginine:tRNA(Arg) ligase (AMP-forming), EC 6.1.1.19
   2 H(+) + diphosphate(3-) + AMP + Arg-tRNA(Arg) <=> ATP + L-argininium(1+) + tRNA(Arg)  (intracellular)
   Genes: Chro.50402 [Chro_50402] or MetaCyc_CHRO_50402_MONOMER
   KEGG R03646

7. L-Glutamine:tRNA(Gln) ligase (AMP-forming), EC 6.1.1.18
   H(+) + diphosphate(3-) + AMP + Gln-tRNA(Gln) <=> ATP + L-glutamine zwitterion + tRNA(Gln)  (intracellular)
   Genes: Chro.10244 [Chro_10244] or MetaCyc_CHRO_10244_MONOMER
   KEGG R03652

8. glycine:tRNA(Gly) ligase (AMP-forming), EC 6.1.1.14
   H(+) + diphosphate(3-) + AMP + glycyl-tRNA(Gly) <=> glycine + ATP + tRNA(Gly)  (intracellular)
   Genes: Chro.80123 [Chro_80123] or MetaCyc_CHRO_80123_MONOMER
   KEGG R03654

9. L-Aspartate:tRNA(Asp) ligase (AMP-forming), EC 6.1.1.12, 6.1.1.23
   ATP + L-aspartate(1-) + tRNA(Asp) <=> diphosphate(3-) + AMP + L-aspartyl-tRNA(Asn)  (intracellular)
   Genes: Chro.70181 [Chro_70181] or MetaCyc_CHRO_70181_MONOMER or MetaCyc_CHRO_70182_MONOMER
   KEGG R05577

10. L-Serine:tRNA(Ser) ligase (AMP-forming), EC 6.1.1.11
   H(+) + diphosphate(3-) + AMP + L-seryl-tRNA(Ser) <=> ATP + L-serine + tRNA(Ser)  (intracellular)
   Genes: Chro.80542 [Chro_80542] or MetaCyc_CHRO_40034_MONOMER
   KEGG R03662

11. L-serine:tRNASec ligase (AMP-forming), EC 6.1.1.11
   H(+) + ATP + L-serine + tRNA(Sec) <=> diphosphate(3-) + AMP + L-seryl-tRNA(Sec)  (intracellular)
   Genes: Chro.80542 [Chro_80542]
   KEGG R08218

12. L-Methionine:tRNAMet ligase (AMP-forming), EC 6.1.1.10
   H(+) + diphosphate(3-) + AMP + Met-tRNA(Met) <=> ATP + L-methionine zwitterion + tRNA(Met)  (intracellular)
   Genes: Chro.80398 [Chro_80398] or MetaCyc_CHRO_80398_MONOMER
   KEGG R03659

13. L-Valine:tRNAVal ligase (AMP-forming), EC 6.1.1.9
   H(+) + diphosphate(3-) + AMP + L-valyl-tRNA(Val) <=> L-valine zwitterion + ATP + tRNA(Val)  (intracellular)
   Genes: Chro.80361 [Chro_80361] or MetaCyc_CHRO_80361_MONOMER
   KEGG R03665

14. L-Alanine:tRNA(Ala) ligase (AMP-forming), EC 6.1.1.7
   H(+) + diphosphate(3-) + AMP + Ala-tRNA(Ala) <=> ATP + L-alanine zwitterion + tRNA(Ala)  (intracellular)
   Genes: Chro.60075 [Chro_60075] or MetaCyc_CHRO_60075_MONOMER
   KEGG R03038

15. L-Lysine:tRNALys ligase (AMP-forming), EC 6.1.1.6
   H(+) + ATP + L-lysinium(1+) + MNXM95609 <=> diphosphate(3-) + AMP + L-lysyl-tRNA(Lys)  (intracellular)
   Genes: Chro.40267 [Chro_40267] or MetaCyc_CHRO_40267_MONOMER
   KEGG R03658

16. L-Leucine:tRNA(Leu) ligase (AMP-forming), EC 6.1.1.4
   H(+) + diphosphate(3-) + AMP + Leu-tRNA(Leu) <=> L-leucine zwitterion + ATP + tRNA(Leu)  (intracellular)
   Genes: Chro.50330 [Chro_50330] or Chro.50331 [Chro_50331] or MetaCyc_CHRO_50330_MONOMER
   KEGG R03657

17. L-Threonine:tRNA(Thr) ligase (AMP-forming), EC 6.1.1.3
   H(+) + diphosphate(3-) + AMP + L-threonyl-tRNA(Thr) <=> L-threonine zwitterion + ATP + tRNA(Thr)  (intracellular)
   Genes: Chro.70201 [Chro_70201] or MetaCyc_CHRO_70201_MONOMER
   KEGG R03663

18. L-Tryptophan -tRNA(Trp) ligase (AMP-forming), EC 6.1.1.2
   H(+) + diphosphate(3-) + AMP + L-tryptophyl-tRNA(Trp) <=> ATP + tRNA(Trp) + L-tryptophan zwitterion  (intracellular)
   Genes: Chro.70176 [Chro_70176] or MetaCyc_CHRO_60344_MONOMER
   KEGG R03664

19. L-Tyrosine:tRNA(Tyr) ligase (AMP-forming), EC 6.1.1.1
   H(+) + diphosphate(3-) + AMP + L-tyrosyl-tRNA(Tyr) <=> ATP + L-tyrosine zwitterion + tRNA(Tyr)  (intracellular)
   Genes: Chro.60344 [Chro_60344] or MetaCyc_CHRO_60344_MONOMER
   KEGG R02918

20. L-glutamate:tRNA(Glu) ligase (AMP-forming), EC 6.1.1.17, 6.1.1.24
   ATP + L-glutamate + tRNA(Glu) <=> diphosphate(3-) + AMP + L-glutamyl-tRNA(Glu)  (intracellular)
   Genes: Chro.80098 [Chro_80098] or MetaCyc_CHRO_80098_MONOMER
   KEGG R05578

21. L-proline:tRNA(Pro) ligase (AMP-forming), EC 6.1.1.15
   H(+) + diphosphate(3-) + AMP + L-prolyl-tRNA(Pro) <=> L-proline + ATP + tRNA(Pro)  (intracellular)
   KEGG R03661

Subsystem: Aminoacyl-tRNA biosynthesis